Vitamin B6 metabolism in Eremothecium sinecaudum
Subsystem of ecModel (Yeast-Species-GEMs, ec_Eremothecium_sinecaudum_GEM), a genome-scale metabolic model of Eremothecium sinecaudum. It holds 9 reactions and 4 genes.

reaction | equation | compartment | EC | gene rule | PMID
r_0069: 4-hydroxy-L-threonine synthase | 4-(phosphonooxy)-L-threonine + H2O → 4-hydroxy-L-threonine + phosphate | cytoplasm | 4.2.3.1 | THR4 [A0A109V078_9SACH] | -
r_0954: pyridoxamine 5'-phosphate oxidase | H2O + oxygen + pyridoxamine 5'-phosphate → ammonium + hydrogen peroxide + pyridoxal 5'-phosphate | cytoplasm | 1.4.3.5 | PDX3 [A0A109UZV6_9SACH] | -
r_0955_REV: pyridoxine 5'-phosphate oxidase (reversible) | hydrogen peroxide + pyridoxal 5'-phosphate → oxygen + pyridoxine 5'-phosphate | cytoplasm | 1.4.3.5 | PDX3 [A0A109UZV6_9SACH] | -
r_0955: pyridoxine 5'-phosphate oxidase | oxygen + pyridoxine 5'-phosphate → hydrogen peroxide + pyridoxal 5'-phosphate | cytoplasm | 1.4.3.5 | PDX3 [A0A109UZV6_9SACH] | -
r_0956: pyridoxine oxidase | oxygen + pyridoxine → hydrogen peroxide + pyridoxal | cytoplasm | 1.4.3.5 | PDX3 [A0A109UZV6_9SACH] | -
r_0953: pyridoxal oxidase | ammonium + 2 H2O + 0.5 oxygen + pyridoxal → 2 hydrogen peroxide + pyridoxamine | cytoplasm | 1.4.3.5 | PDX3 [A0A109UZV6_9SACH] | -
r_1041: threonine synthase | H2O + O-phospho-L-homoserine → L-threonine + phosphate | cytoplasm | 4.2.3.1 | THR4 [A0A109V078_9SACH] | -
r_2029: pyridoxine kinase | ATP + pyridoxine → ADP + H+ + pyridoxine 5'-phosphate | cytoplasm | 2.7.1.35 | BUD16 [A0A120K269_9SACH] | -
r_0918No1: phosphoserine transaminase (No1) | 3-phospho-hydroxypyruvate + L-glutamate + 0.00011156 prot_A0A0X8HWS0 → 2-oxoglutarate + 3-phospho-serine | cytoplasm | - | SER1 [A0A0X8HWS0_9SACH] | -